Complex: Predicted complex AASDH-KHNYN-TKT
Organism: Homo sapiens
Complex Portal accession: CPX-12966

Components:
- KHNYN (Protein KHNYN, UniProt O15037)
- TKT (Transketolase, UniProt P29401)
- AASDH (Beta-alanine-activating enzyme, UniProt Q4L235)

hu.MAP: huMAP3_05302.1
Evidence: machine learning method evidence used in automatic assertion (ECO:0008004)